N-acetylneuraminate degradation in Bacillus nakamurai

Class: Amino-sugar metabolism. Proteins placed by automatic annotation (unreviewed entries).

Sub-pathway: D-fructose 6-phosphate from N-acetylneuraminate
Step 5 of 5: glucosamine-6-phosphate deaminase (EC 3.5.99.6). Genes: nagB (AXI58_02260, A0A150F4W3)
  alpha-D-glucosamine 6-phosphate + H2O = beta-D-fructose 6-phosphate + NH4(+) [RHEA:12172]
